CDP-diacylglycerol biosynthesis in Mobiluncus curtisii ATCC 43063

Class: Phospholipid metabolism. Proteins placed by automatic annotation (unreviewed entries).

Sub-pathway: CDP-diacylglycerol from sn-glycerol 3-phosphate
Step 3 of 3: phosphatidate cytidylyltransferase (EC 2.7.7.41). Genes: cdsA (HMPREF0573_11341, D6ZGA2)
  a 1,2-diacyl-sn-glycero-3-phosphate + CTP + H(+) = a CDP-1,2-diacyl-sn-glycerol + diphosphate [RHEA:16229]
